Path2Models BMID000000142423: Fatty acid biosynthesis
Organism: Candidatus Blochmannia chromaiodes str. 640
42 reactions and 11 genes.
The model assigns no subsystems; reactions are grouped by the KEGG pathway of their KEGG reaction, so a group may be only a fragment of its pathway. Arrows are two-way because the pipeline did not curate directions.

- H(+) + NADH(2-) + (2E)-Octadecenoyl-[acp] <=> Octadecanoyl-[acyl-carrier protein] + NAD(+) in the intracellular. R07765 (EC 1.3.1.93), encoded by BCHRO640_448.
- H(+) + NADH(2-) + trans-Hexadec-2-enoyl-[acp] <=> NAD(+) + palmitoyl-[acyl-carrier protein] in the intracellular. Hexadecanoyl-[acyl-carrier protein]:malonyl-CoA C-acyltransferase(decarboxylating, oxoacyl- and enoyl-reducing) (EC 1.3.1.9, 2.3.1.86), encoded by BCHRO640_448.
- CO(2) + 3-Oxostearoyl-[acp] + holo-[acyl-carrier protein] <=> carboxyacetyl-[acyl-carrier protein] + palmitoyl-[acyl-carrier protein] in the intracellular. R07762 (EC 2.3.1.179, 2.3.1.199, 2.3.1.41), encoded by BCHRO640_529.
- H(+) + trans-Hexadec-2-enoyl-[acp] + NADPH <=> NADP(+) + palmitoyl-[acyl-carrier protein] in the intracellular. Hexadecanoyl-[acyl-carrier protein:malonyl-CoA C-acyltransferase(decarboxylating, oxoacyl- and enoyl-reducing and thioester-hydrolysing) (EC 1.3.1.10, 2.3.1.85), encoded by BCHRO640_448.
- H(+) + 3-Oxostearoyl-[acp] + NADPH <=> 3-Hydroxyoctadecanoyl-[acp] + NADP(+) in the intracellular. R07763 (EC 1.1.1.100), encoded by BCHRO640_427.
- H2O + (2E)-Octadecenoyl-[acp] <=> 3-Hydroxyoctadecanoyl-[acp] in the intracellular. R07764 (EC 4.2.1.134), encoded by BCHRO640_298.
- H(+) + 3-oxopalmitoyl-[acyl-carrier protein] + NADPH <=> (3R)-3-Hydroxypalmitoyl-[acyl-carrier protein] + NADP(+) in the intracellular. (3R)-3-Hydroxypalmitoyl-[acyl-carrier-protein]:NADP+ oxidoreductase (EC 1.1.1.100, 2.3.1.85, 2.3.1.86), encoded by BCHRO640_427.
- H2O + trans-Hexadec-2-enoyl-[acp] <=> (3R)-3-Hydroxypalmitoyl-[acyl-carrier protein] in the intracellular. (3R)-3-Hydroxypalmitoyl-[acyl-carrier-protein] hydro-lyase (EC 2.3.1.85, 2.3.1.86, 4.2.1.59, 4.2.1.61), encoded by BCHRO640_298 or BCHRO640_444.
- H(+) + 3-Oxotetradecanoyl-[acp] + NADPH <=> (3R)-3-Hydroxytetradecanoyl-[acyl-carrier protein] + NADP(+) in the intracellular. (3R)-3-Hydroxytetradecanoyl-[acyl-carrier-protein]:NADP+ oxidoreductase (EC 1.1.1.100, 2.3.1.85, 2.3.1.86), encoded by BCHRO640_427.
- H2O + trans-Tetradec-2-enoyl-[acp] <=> (3R)-3-Hydroxytetradecanoyl-[acyl-carrier protein] in the intracellular. (3R)-3-Hydroxypalmitoyl-[acyl-carrier-protein] hydro-lyase (EC 2.3.1.85, 2.3.1.86, 4.2.1.59, 4.2.1.61), encoded by BCHRO640_298 or BCHRO640_444.
- H(+) + 3-Oxododecanoyl-[acp] + NADPH <=> (R)-3-Hydroxydodecanoyl-[acp] + NADP(+) in the intracellular. (3R)-3-Hydroxydodecanoyl-[acyl-carrier-protein]:NADP+ oxidoreductase (EC 1.1.1.100, 2.3.1.85, 2.3.1.86), encoded by BCHRO640_427.
- H2O + trans-Dodec-2-enoyl-[acp] <=> (R)-3-Hydroxydodecanoyl-[acp] in the intracellular. (3R)-3-Hydroxybutanoyl-[acyl-carrier-protein] hydro-lyase (EC 2.3.1.85, 2.3.1.86, 4.2.1.58, 4.2.1.59, 4.2.1.60, 4.2.1.61), encoded by BCHRO640_298 or BCHRO640_444.
- H(+) + 3-Oxodecanoyl-[acp] + NADPH <=> (3R)-3-Hydroxydecanoyl-[acyl-carrier protein] + NADP(+) in the intracellular. (3R)-3-Hydroxydecanoyl-[acyl-carrier-protein]:NADP+ oxidoreductase (EC 1.1.1.100, 2.3.1.85, 2.3.1.86), encoded by BCHRO640_427.
- H2O + trans-Dec-2-enoyl-[acp] <=> (3R)-3-Hydroxydecanoyl-[acyl-carrier protein] in the intracellular. (3R)-3-Hydroxybutanoyl-[acyl-carrier-protein] hydro-lyase (EC 2.3.1.85, 2.3.1.86, 4.2.1.58, 4.2.1.59, 4.2.1.60, 4.2.1.61), encoded by BCHRO640_298 or BCHRO640_444.
- H(+) + 3-Oxooctanoyl-[acp] + NADPH <=> (3R)-3-Hydroxyoctanoyl-[acyl-carrier protein] + NADP(+) in the intracellular. (3R)-3-Hydroxyoctanoyl-[acyl-carrier-protein]:NADP+ oxidoreductase (EC 1.1.1.100, 2.3.1.85, 2.3.1.86), encoded by BCHRO640_427.
- H2O + trans-Oct-2-enoyl-[acp] <=> (3R)-3-Hydroxyoctanoyl-[acyl-carrier protein] in the intracellular. (3R)-3-Hydroxybutanoyl-[acyl-carrier-protein] hydro-lyase (EC 2.3.1.85, 2.3.1.86, 4.2.1.58, 4.2.1.59, 4.2.1.61), encoded by BCHRO640_298 or BCHRO640_444.
- H(+) + 3-Oxohexanoyl-[acp] + NADPH <=> (R)-3-Hydroxyhexanoyl-[acp] + NADP(+) in the intracellular. (3R)-3-Hydroxyhexanoyl-[acyl-carrier-protein]:NADP+ oxidoreductase (EC 1.1.1.100, 2.3.1.85, 2.3.1.86), encoded by BCHRO640_427.
- H2O + trans-Hex-2-enoyl-[acp] <=> (R)-3-Hydroxyhexanoyl-[acp] in the intracellular. (3R)-3-Hydroxybutanoyl-[acyl-carrier-protein] hydro-lyase (EC 2.3.1.85, 2.3.1.86, 4.2.1.58, 4.2.1.59), encoded by BCHRO640_298 or BCHRO640_444.
- H(+) + acetoacetyl-[acyl-carrier protein] + NADPH <=> NADP(+) + (3R)-3-Hydroxybutanoyl-[acyl-carrier protein] in the intracellular. (3R)-3-Hydroxybutanoyl-[acyl-carrier protein]:NADP+ oxidoreductase (EC 1.1.1.100, 2.3.1.85, 2.3.1.86), encoded by BCHRO640_427.
- H2O + But-2-enoyl-[acyl-carrier protein] <=> (3R)-3-Hydroxybutanoyl-[acyl-carrier protein] in the intracellular. (3R)-3-Hydroxybutanoyl-[acyl-carrier-protein] hydro-lyase (EC 4.2.1.58, 4.2.1.59), encoded by BCHRO640_298 or BCHRO640_444.
- H(+) + trans-Tetradec-2-enoyl-[acp] + NADPH <=> NADP(+) + myristoyl-[acyl-carrier protein] in the intracellular. Tetradecanoyl-[acyl-carrier protein]:malonyl-CoA C-acyltransferase(decarboxylating, oxoacyl- and enoyl-reducing and thioester-hydrolysing) (EC 1.3.1.10, 2.3.1.85), encoded by BCHRO640_448.
- CO(2) + 3-oxopalmitoyl-[acyl-carrier protein] + holo-[acyl-carrier protein] <=> carboxyacetyl-[acyl-carrier protein] + myristoyl-[acyl-carrier protein] in the intracellular. Tetradecanoyl-[acyl-carrier protein]:malonyl-[acyl-carrier-protein] C-acyltransferase (decarboxylating) (EC 2.3.1.179, 2.3.1.180, 2.3.1.41, 2.3.1.85, 2.3.1.86), encoded by BCHRO640_529.
- acetyl-[acyl-carrier protein] + carboxyacetyl-[acyl-carrier protein] <=> acetoacetyl-[acyl-carrier protein] + CO(2) + holo-[acyl-carrier protein] in the intracellular. Acyl-[acyl-carrier-protein]:malonyl-[acyl-carrier-protein] C-acyltransferase (decarboxylating) (EC 2.3.1.179, 2.3.1.180, 2.3.1.41, 2.3.1.85, 2.3.1.86), encoded by BCHRO640_429 or BCHRO640_529.
- CoA + acetyl-[acyl-carrier protein] <=> acetyl-CoA(4-) + holo-[acyl-carrier protein] in the intracellular. acetyl-CoA:[acyl-carrier-protein] S-acetyltransferase (EC 2.3.1.179, 2.3.1.180, 2.3.1.38, 2.3.1.41, 2.3.1.85, 2.3.1.86), encoded by BCHRO640_429.
- CO(2) + 3-Oxotetradecanoyl-[acp] + holo-[acyl-carrier protein] <=> carboxyacetyl-[acyl-carrier protein] + a dodecanoyl-[acp] in the intracellular. dodecanoyl-[acyl-carrier-protein]:malonyl-[acyl-carrier-protein] C-acyltransferase (decarboxylating) (EC 2.3.1.179, 2.3.1.180, 2.3.1.41, 2.3.1.85, 2.3.1.86), encoded by BCHRO640_529.
- H(+) + NADH(2-) + trans-Dodec-2-enoyl-[acp] <=> a dodecanoyl-[acp] + NAD(+) in the intracellular. Dodecanoyl-[acyl-carrier protein]:malonyl-CoA C-acyltransferase(decarboxylating, oxoacyl- and enoyl-reducing) (EC 1.3.1.9, 2.3.1.86), encoded by BCHRO640_448.
- H(+) + trans-Dodec-2-enoyl-[acp] + NADPH <=> NADP(+) + a dodecanoyl-[acp] in the intracellular. Dodecanoyl-[acyl-carrier protein]: malonyl-CoA C-acyltransferase(decarboxylating, oxoacyl- and enoyl-reducing and thioester-hydrolysing) (EC 1.3.1.10, 2.3.1.85), encoded by BCHRO640_448.
- H(+) + trans-Dec-2-enoyl-[acp] + NADPH <=> decanoyl-[acyl-carrier protein] + NADP(+) in the intracellular. Decanoyl-[acyl-carrier protein]:malonyl-CoA C-acyltransferase(decarboxylating, oxoacyl- and enoyl-reducing and thioester-hydrolysing) (EC 1.3.1.10, 2.3.1.85), encoded by BCHRO640_448.
- CO(2) + 3-Oxododecanoyl-[acp] + holo-[acyl-carrier protein] <=> decanoyl-[acyl-carrier protein] + carboxyacetyl-[acyl-carrier protein] in the intracellular. Decanoyl-[acyl-carrier protein]:malonyl-[acyl-carrier-protein] C-acyltransferase (decarboxylating) (EC 2.3.1.179, 2.3.1.180, 2.3.1.41, 2.3.1.85, 2.3.1.86), encoded by BCHRO640_529.
- H(+) + NADH(2-) + trans-Dec-2-enoyl-[acp] <=> decanoyl-[acyl-carrier protein] + NAD(+) in the intracellular. Decanoyl-[acyl-carrier protein]:malonyl-CoA C-acyltransferase(decarboxylating, oxoacyl- and enoyl-reducing) (EC 1.3.1.9, 2.3.1.86), encoded by BCHRO640_448.
- H(+) + NADH(2-) + trans-Tetradec-2-enoyl-[acp] <=> myristoyl-[acyl-carrier protein] + NAD(+) in the intracellular. Tetradecanoyl-[acyl-carrier protein]:malonyl-CoA C-acyltransferase(decarboxylating, oxoacyl- and enoyl-reducing) (EC 1.3.1.9, 2.3.1.86), encoded by BCHRO640_448.
- H(+) + NADH(2-) + trans-Oct-2-enoyl-[acp] <=> NAD(+) + octanoyl-[acyl-carrier protein] in the intracellular. Octanoyl-[acyl-carrier protein]:malonyl-CoA C-acyltransferase(decarboxylating, oxoacyl- and enoyl-reducing) (EC 1.3.1.9, 2.3.1.86), encoded by BCHRO640_448.
- H(+) + NADH(2-) + trans-Hex-2-enoyl-[acp] <=> Hexanoyl-[acp] + NAD(+) in the intracellular. Hexanoyl-[acyl-carrier protein]:malonyl-CoA C-acyltransferase(decarboxylating, oxoacyl- and enoyl-reducing) (EC 1.3.1.9, 2.3.1.86), encoded by BCHRO640_448.
- CO(2) + 3-Oxooctanoyl-[acp] + holo-[acyl-carrier protein] <=> carboxyacetyl-[acyl-carrier protein] + Hexanoyl-[acp] in the intracellular. hexanoyl-[acyl-carrier protein]:malonyl-[acyl-carrier-protein] C-acyltransferase (decarboxylating) (EC 2.3.1.179, 2.3.1.180, 2.3.1.41, 2.3.1.85, 2.3.1.86), encoded by BCHRO640_529.
- H(+) + trans-Hex-2-enoyl-[acp] + NADPH <=> Hexanoyl-[acp] + NADP(+) in the intracellular. Hexanoyl-[acyl-carrier protein]:oxoacyl- and enoyl-reducing and thioester-hydrolysing) (EC 1.3.1.10, 2.3.1.85), encoded by BCHRO640_448.
- H(+) + trans-Oct-2-enoyl-[acp] + NADPH <=> NADP(+) + octanoyl-[acyl-carrier protein] in the intracellular. Octanoyl-[acyl-carrier protein]:malonyl-CoA C-acyltransferase(decarboxylating, oxoacyl- and enoyl-reducing and thioester-hydrolysing) (EC 1.3.1.10, 2.3.1.85), encoded by BCHRO640_448.
- H(+) + But-2-enoyl-[acyl-carrier protein] + NADPH <=> Butyryl-[acp] + NADP(+) in the intracellular. Butyryl-[acyl-carrier protein]:malonyl-CoA C-acyltransferase(decarboxylating, oxoacyl- and enoyl-reducing and thioester-hydrolysing) (EC 1.3.1.10), encoded by BCHRO640_448.
- CO(2) + 3-Oxohexanoyl-[acp] + holo-[acyl-carrier protein] <=> carboxyacetyl-[acyl-carrier protein] + Butyryl-[acp] in the intracellular. butyryl-[acyl-carrier protein]:malonyl-[acyl-carrier-protein] C-acyltransferase (decarboxylating) (EC 2.3.1.179, 2.3.1.180, 2.3.1.41, 2.3.1.85, 2.3.1.86), encoded by BCHRO640_529.
- H(+) + NADH(2-) + But-2-enoyl-[acyl-carrier protein] <=> Butyryl-[acp] + NAD(+) in the intracellular. Butyryl-[acyl-carrier protein]:malonyl-CoA C-acyltransferase(decarboxylating, oxoacyl- and enoyl-reducing) (EC 1.3.1.9, 2.3.1.86), encoded by BCHRO640_448.
- CO(2) + 3-Oxodecanoyl-[acp] + holo-[acyl-carrier protein] <=> carboxyacetyl-[acyl-carrier protein] + octanoyl-[acyl-carrier protein] in the intracellular. Octanoyl-[acyl-carrier protein]:malonyl-[acyl-carrier-protein] C-acyltransferase (decarboxylating) (EC 2.3.1.179, 2.3.1.180, 2.3.1.41, 2.3.1.85, 2.3.1.86), encoded by BCHRO640_529.
- CoA + carboxyacetyl-[acyl-carrier protein] <=> malonyl-CoA(5-) + holo-[acyl-carrier protein] in the intracellular. Malonyl-CoA:[acyl-carrier-protein] S-malonyltransferase (EC 2.3.1.0, 2.3.1.39, 2.3.1.85, 2.3.1.86), encoded by BCHRO640_428.
- H(+) + malonyl-CoA(5-) + ADP + phosphate <=> acetyl-CoA(4-) + ATP + bicarbonate in the intracellular. Acetyl-CoA:carbon-dioxide ligase (ADP-forming) (EC 6.4.1.2), encoded by BCHRO640_303 or BCHRO640_307 or BCHRO640_308 or BCHRO640_526.